Pag.A04G000920.2.v3.1
Organism: Populus alba x Populus glandulosa

Ligands in cell-cell communication lists:
Pag.A01G000340.1.v3.1: listed by PlantPhoneDB; from orthologs
Pag.A06G000669.5.v3.1: listed by PlantPhoneDB; from orthologs
Pag.A06G000669.6.v3.1: listed by PlantPhoneDB; from orthologs
Pag.A06G000844.1.v3.1: listed by PlantPhoneDB; from orthologs
Pag.B06G000575.6.v3.1: listed by PlantPhoneDB; from orthologs
Pag.B06G000575.7.v3.1: listed by PlantPhoneDB; from orthologs
Pag.B06G000575.8.v3.1: listed by PlantPhoneDB; from orthologs
Pag.B12G000614.1.v3.1: listed by PlantPhoneDB; from orthologs